AMP biosynthesis via de novo pathway in Panthera leo

Class: Purine metabolism. Proteins placed by automatic annotation (unreviewed entries).

Sub-pathway: AMP from IMP
Step 1 of 2: adenylosuccinate synthase (EC 6.3.4.4). Genes: ADSS1 (A0A8C8WUM9), ADSS2 (A0A8C8WYY0)
  IMP + L-aspartate + GTP = N(6)-(1,2-dicarboxyethyl)-AMP + GDP + phosphate + 2 H(+) [RHEA:15753]
Step 2 of 2: adenylosuccinate lyase (EC 4.3.2.2). Genes: ENSPLOG00000005019.1 (A0A8C8WP31)
  (2S)-2-[5-amino-1-(5-phospho-beta-D-ribosyl)imidazole-4-carboxamido]succinate = 5-amino-1-(5-phospho-beta-D-ribosyl)imidazole-4-carboxamide + fumarate [RHEA:23920]
  N(6)-(1,2-dicarboxyethyl)-AMP = fumarate + AMP [RHEA:16853]
